L-leucine biosynthesis in Pseudarthrobacter sulfonivorans

Class: Amino-acid biosynthesis. Proteins placed by automatic annotation (unreviewed entries).

Sub-pathway: L-leucine from 3-methyl-2-oxobutanoate
Step 1 of 4: 2-isopropylmalate synthase (EC 2.3.3.13). Genes: leuA (AU252_21335, A0A0U3GW79)
  3-methyl-2-oxobutanoate + acetyl-CoA + H2O = (2S)-2-isopropylmalate + CoA + H(+) [RHEA:21524]
Step 2 of 4: 3-isopropylmalate dehydratase (EC 4.2.1.33). Genes: leuD (AU252_19230, A0A0U2XGZ9), leuC (AU252_19225, A0A0U3QFS7)
  (2R,3S)-3-isopropylmalate = (2S)-2-isopropylmalate [RHEA:32287]
Step 3 of 4: 3-isopropylmalate dehydrogenase (EC 1.1.1.85). Genes: leuB (AU252_19155, A0A0U3GV44)
  (2R,3S)-3-isopropylmalate + NAD(+) = 4-methyl-2-oxopentanoate + CO2 + NADH [RHEA:32271]
Step 4 of 4: branched-chain-amino-acid transaminase (EC 2.6.1.42). Genes: AU252_19160 (A0A0U3FVK7)
  L-valine + 2-oxoglutarate = 3-methyl-2-oxobutanoate + L-glutamate [RHEA:24813]
  L-leucine + 2-oxoglutarate = 4-methyl-2-oxopentanoate + L-glutamate [RHEA:18321]
  L-isoleucine + 2-oxoglutarate = (S)-3-methyl-2-oxopentanoate + L-glutamate [RHEA:24801]
